MapMan bin: Protein translocation > chloroplast > outer envelope TOC translocation system > regulatory factor (Toc12)
Species: Chenopodium quinoa
Database: MapMan bin assignment (PLAZA 5.0)
Identifier: 23.1.2.5
Parent bin: Protein translocation > chloroplast > outer envelope TOC translocation system

Genes assigned to this bin (2):
- LOC110702868 (chaperone protein dnaJ 8, chloroplastic-like)
- AUR62025872
